Organism: Arabidopsis halleri
Source: PlantRegMap
Method: promoter motif matches that lie in conserved elements or pass the FunTFBS conservation filter

Targets with a functional binding site (FunTFBS) (54):
Araha.0293s0001, Araha.0400s0003, Araha.0602s0014, Araha.0620s0008, Araha.10415s0019, Araha.10789s0009, Araha.1101s0008, Araha.11451s0005, Araha.11630s0005, Araha.11630s0006, Araha.12666s0020, Araha.12732s0003, Araha.12776s0003, Araha.13055s0001, Araha.13516s0010, Araha.13660s0004, Araha.13660s0005, Araha.14286s0002, Araha.1474s0007, Araha.14782s0002, Araha.1578s0021, Araha.15883s0002, Araha.16776s0002, Araha.17389s0001, Araha.18444s0003,
Araha.1871s0004, Araha.18939s0002, Araha.20597s0002, Araha.22099s0003, Araha.23239s0002, Araha.23250s0002, Araha.23444s0005, Araha.23444s0006, Araha.23533s0002, Araha.2415s0005, Araha.24867s0012, Araha.26638s0002, Araha.29128s0003, Araha.29161s0002, Araha.3287s0003, Araha.3451s0006, Araha.4235s0003, Araha.4235s0013, Araha.4414s0021, Araha.4851s0004, Araha.4851s0005, Araha.5599s0008, Araha.5821s0013, Araha.6174s0028, Araha.6605s0007,
Araha.6929s0002, Araha.7283s0008, Araha.7283s0009, Araha.7562s0003

Targets with a motif in a conserved element (117):
Araha.2722s0007, Araha.9585s0004, Araha.24854s0001, Araha.9536s0005, Araha.4673s0005, Araha.12795s0001, Araha.5588s0003, Araha.9891s0004, Araha.24071s0004, Araha.41373s0002, Araha.5372s0002, Araha.48675s0012, Araha.14088s0007, Araha.19411s0001, Araha.10973s0005, Araha.3279s0003, Araha.0971s0021, Araha.0626s0007, Araha.32204s0002, Araha.8060s0005, Araha.6872s0007, Araha.9540s0005, Araha.6308s0005, Araha.7305s0005, Araha.0626s0008,
Araha.32519s0003, Araha.4260s0003, Araha.1412s0003, Araha.0098s0005, Araha.7805s0013, Araha.4425s0023, Araha.5103s0005, Araha.4687s0005, Araha.4590s0004, Araha.3362s0025, Araha.2415s0004, Araha.16804s0016, Araha.4531s0010, Araha.10825s0005, Araha.4353s0009, Araha.4260s0004, Araha.15483s0005, Araha.1138s0015, Araha.8755s0004, Araha.9836s0005, Araha.10586s0005, Araha.4629s0012, Araha.6837s0006, Araha.18806s0002, Araha.5498s0003,
Araha.2674s0005, Araha.5052s0033, Araha.5510s0002, Araha.3353s0003, Araha.35580s0005, Araha.1089s0010, Araha.25971s0004, Araha.8819s0010, Araha.1283s0004, Araha.2756s0001, Araha.12057s0004, Araha.2163s0008, Araha.3034s0045, Araha.10973s0006, Araha.1084s0029, Araha.13516s0018, Araha.4629s0011, Araha.52435s0002, Araha.6310s0004, Araha.9570s0012, Araha.5498s0004, Araha.26432s0002, Araha.3353s0004, Araha.18525s0001, Araha.5855s0005,
Araha.3147s0012, Araha.10656s0016, Araha.3134s0008, Araha.24071s0005, Araha.1486s0005, Araha.4940s0006, Araha.0550s0030, Araha.0253s0009, Araha.0602s0025, Araha.3105s0044, Araha.1138s0014, Araha.35000s0002, Araha.3284s0022, Araha.49879s0010, Araha.2734s0004, Araha.17534s0002, Araha.1084s0028, Araha.0881s0016, Araha.4673s0004, Araha.6052s0009, Araha.4860s0006, Araha.17303s0001, Araha.0098s0004, Araha.6616s0006, Araha.12146s0007,
Araha.33615s0001, Araha.9941s0009, Araha.3405s0002, Araha.4262s0012, Araha.12090s0006, Araha.1145s0004, Araha.30022s0004, Araha.1854s0009, Araha.9118s0010, Araha.8372s0001, Araha.9462s0004, Araha.2415s0003, Araha.7168s0001, Araha.2722s0008, Araha.1138s0024, Araha.29924s0003, Araha.2214s0010

Regulon: Araha.18268s0001 targets
